A KEGG organism pathway
Organism: Pendulispora albinea (Prokaryotes > Bacteria > Myxococcota > Pendulispora)
The steps and any description are KEGG's general ones. This genome's genes are matched to them by orthology.
Only part of this genome's gene assignments is listed here.

[Genes]
  groL (LZC94_20180): chaperonin GroEL [K04077; EC 5.6.1.7]
  groL (LZC94_47695): chaperonin GroEL [K04077; EC 5.6.1.7]
  htpG (LZC94_35870): molecular chaperone HtpG [K04079]

Name of this pathway: Integrated stress response (ISR) signaling pathway - Pendulispora albinea
KEGG pathway palj04156
Class: Cellular Processes > Cell growth and death
